Pyruvate fermentation in Biostraticola tofi

Class: Fermentation. Proteins placed by automatic annotation (unreviewed entries).

Sub-pathway: formate from pyruvate
Step 1 of 1: formate C-acetyltransferase (EC 2.3.1.54). Genes: EDC52_103225 (A0A4V2W524)
  formate + acetyl-CoA = pyruvate + CoA [RHEA:11844]
